Organism: Mus musculus (translated from human by orthology)

Regulation collected from pathway and interaction resources:
- Signalling regulators without a cited paper, each activates [this gene product]: Cd40 [Wang]
- Ar (Androgen receptor) regulates transcription of [this gene product] [HTRIdb; PMID 20610535]
- Binding partners, no direction known: Arl14ep [HINT, HuRI, IntAct; PMID 33961781, 25416956, 31515488, 32296183]

Target: Setdb2
Identifier: B2RXP3